Urate degradation in Nocardioides ganghwensis

Class: Purine metabolism. Proteins placed by automatic annotation (unreviewed entries).

Sub-pathway: (S)-allantoin from urate
Step 1 of 3: factor independent urate hydroxylase (EC 1.7.3.3). Genes: pucL (EUA07_12765, A0A4Q2SB19)
  urate + O2 + H2O = 5-hydroxyisourate + H2O2 [RHEA:21368]
